Purine salvage in Phaeobacter gallaeciensis DSM 26640

Genome GCF_000511385.1 (Alphaproteobacteria); 5 of 5 orthologous groups present.

- DeoD, Purine-nucleoside phosphorylase (COG0813; EC 2.4.2.1): GAL_RS15255 (WP_024098464.1, 234 aa)
  (1) a purine D-ribonucleoside + phosphate = a purine nucleobase + alpha-D-ribose 1-phosphate. (2) a purine 2'-deoxy-D-ribonucleoside + phosphate = a purine nucleobase + 2-deoxy-alpha-D-ribose 1-phosphate
- XapA, Purine nucleoside phosphorylase (COG0005; EC 2.4.2.1): GAL_RS14025 (WP_043939789.1, 291 aa)
  (1) a purine D-ribonucleoside + phosphate = a purine nucleobase + alpha-D-ribose 1-phosphate. (2) a purine 2'-deoxy-D-ribonucleoside + phosphate = a purine nucleobase + 2-deoxy-alpha-D-ribose 1-phosphate
- Apt, Adenine/guanine phosphoribosyltransferases (COG0503; EC 2.4.2.7): GAL_RS14030 (WP_024098227.1, 179 aa)
  AMP + diphosphate = 5-phospho-alpha-D-ribose 1-diphosphate + adenine
- HptA, Hypoxanthine-guanine phosphoribosyltransferase (COG0634; EC 2.4.2.8): GAL_RS09425 (WP_024097353.1, 181 aa)
  IMP + diphosphate = hypoxanthine + 5-phospho-alpha-D-ribose 1-diphosphate
- Hpt1, Hypoxanthine phosphoribosyltransferase (COG2236; EC  2.4.2.8;EC 2.4.2.22): GAL_RS08095 (WP_014874783.1, 167 aa)
  IMP + diphosphate = hypoxanthine + 5-phospho-alpha-D-ribose 1-diphosphate; XMP + diphosphate = xanthine + 5-phospho-alpha-D-ribose 1-diphosphate
